phytochromobilin biosynthesis

Organism: Anacardium occidentale
Source: CashewCyc enzyme list, placed on PMN pathways by enzyme name (computationally predicted pathway/genome database)

Reactions in order:
1. protoheme + 3 dioxygen + 6 reduced ferredoxin [iron-sulfur] cluster + 8 H+ => biliverdin-IX-α + Fe2+ + carbon monoxide + 6 oxidized ferredoxin [iron-sulfur] cluster + 3 H2O (EC 1.14.15.20; RXN-17523)
   enzyme: heme oxygenase, encoded by Anaoc.0009s0468, Anaoc.0019s0318, Anaoc.0013s0513
2. biliverdin-IX-α + 2 reduced ferredoxin [iron-sulfur] cluster + 2 H+ => (3Z)-phytochromobilin + 2 oxidized ferredoxin [iron-sulfur] cluster (EC 1.3.7.4; 1.3.7.4-RXN)
   enzyme: phytochromobilin:ferredoxin oxidoreductase, encoded by Anaoc.0010s0730
3. (3Z)-phytochromobilin => (3E)-phytochromobilin (EC 5.2.1; RXN-13968)
   no enzyme is linked to this step in the database

Genes (4): Anaoc.0009s0468, Anaoc.0019s0318, Anaoc.0013s0513, Anaoc.0010s0730

Identifier: PWY-7170
Pathway class: Cofactor, Carrier, and Vitamin Biosynthesis
Linked pathways: protoheme -> heme b biosynthesis I (aerobic)
Evidence in the reference record: experimental
References: PMID 16428602

Summary (from the reference record of this pathway):
Phytochromes are photoreceptors that respond to red and far-red light in photosynthetic organisms. Phytochromes are dimeric proteins with each monomer covalently attached with a bilin chromophore [PMID 16387836, 20534495]. The plant bilin chromophore (3E)-phytochromobilin is synthesized from heme in the chloroplast. The assembly of phytochrome occurs in the cytoplasm. The committed step in phytochromobilin biosynthesis is catalyzed by heme oxygenase (HO). Although HOs with other regiospecificities were known from bacteria and insects, the Arabidopsis HOs were shown to only produce biliverdin (BV) IXalpha isomer from heme [PMID 19860740]. BV is subsequently reduced in plants to (3Z)- and (3E)-phytochromobilin [PMID 7744741]. It's not clear whether the isomerization of (3Z) to (3E)-phytochromobilin is enzyme catalyzed or spontaneous. Different BV reductases with unique double bond specificities found in different organisms divert BV to distinct end products, such as bilirubin in mammals, phycocyanobilin and phycoerythrobilin in cyanobacteria and red algae, and phytochromobilin in plants and green algae [PMID 11283349].
